Organism: Pelagomonas calceolata. Proteins placed by automatic annotation (unreviewed entries).

Sub-pathway: L-leucine from 3-methyl-2-oxobutanoate
Step 2 of 4: 3-isopropylmalate dehydratase (EC 4.2.1.33). Genes: PECAL_2P01340 (A0A7S4E7L2)
  (2R,3S)-3-isopropylmalate = (2S)-2-isopropylmalate [RHEA:32287]
Step 3 of 4: 3-isopropylmalate dehydrogenase (EC 1.1.1.85). Genes: PECAL_3P09430 (A0A8J2SN30)
  (2R,3S)-3-isopropylmalate + NAD(+) = 4-methyl-2-oxopentanoate + CO2 + NADH [RHEA:32271]

Not placed at a step:
Other members. Genes: PECAL_6P04020 (A0A8J2SZ46)

Pathway: L-leucine biosynthesis (amino-acid biosynthesis) in Pelagomonas calceolata.
